Organism: Hymenobacter ginkgonis. Proteins placed by automatic annotation (unreviewed entries).

Member: cysteine desulfurase (EC 2.8.1.7). Genes: iscS (GO988_12050, A0A7K1TF66)
  (sulfur carrier)-H + L-cysteine = (sulfur carrier)-SH + L-alanine [RHEA:43892]

Pathway: iron-sulfur cluster biosynthesis (cofactor biosynthesis) in Hymenobacter ginkgonis.
